AGORA2 Catenibacterium mitsuokai ERR1022284: Cell wall biosynthesis
Organism: Catenibacterium mitsuokai ERR1022284
48 reactions and 38 genes.

1. CDP-glycerol polyglycerophosphate glycerophosphotransferase
   N-Acetyl-beta-D-mannosaminyl-1,4-N-acetyl-D- glucosaminyldiphosphoundecaprenol + 45 CDPglycerol <=> 45 CMP + 45 H+ + Prenol-45n teichoic acid  (cytosol)
   Genes: (ERR1022284.contigs.RAST.CDS.527 or ERR1022284.contigs.RAST.CDS.5851) and (ERR1022284.contigs.RAST.CDS.525 or ERR1022284.contigs.RAST.CDS.526)
   MetaNetX MNXR28650

2. D-alanine-polyphosphoribitol ligase
   45 D-alanine + 45 ATP + Prenol-45n teichoic acid => 45 AMP + 45 H2O + 45 Diphosphate + Prenol-45n teichoic acid-alanine substituted  (cytosol)
   Genes: unknown gene and ERR1022284.contigs.RAST.CDS.6143 and unknown genes
   MetaNetX MNXR28649

3. Teichoic acid D-alanine substituted export
   Peptidoglycan polymer (n-1 subunits) + Prenol-45n teichoic acid-alanine substituted <=> glycerol teichoic acid (n=45), linked, D-ala substituted + Undecaprenyl phosphate  (cytosol)
   Genes: ERR1022284.contigs.RAST.CDS.523 and ERR1022284.contigs.RAST.CDS.524
   MetaNetX MNXR28654

4. UDP-N-acetylglucosamine:undecaprenylphosphate N-acetylglucosamine -1-phosphate transferase, EC 2.7.8.33
   UDP-N-acetyl-alpha-D-glucosamine(2-) + Undecaprenyl phosphate => UMP + Undecaprenyl diphospho N-acetyl-glucosamine  (cytosol)
   Genes: ERR1022284.contigs.RAST.CDS.5330 or ERR1022284.contigs.RAST.CDS.5227 or ERR1022284.contigs.RAST.CDS.4942
   MetaNetX MNXR81467

5. Minor teichoic acid synthesis (n=30)
   H2O + 30 UDP-N-acetyl-D-galactosamine(2-) + 30 UDPglucose <=> minor teichoic acid (acetylgalactosamine glucose phosphate, n=30) + 30 UDP + 30 UMP  (cytosol)
   MetaNetX MNXR84311

6. teichuronic acid n=45 unlinked GalNAc-GlcA repeated
   45 UDP-N-acetyl-D-galactosamine(2-) + 45 UDP-D-glucuronate <=> 45 H+ + teichuronic acid (GlcA + GalNac, 45 repeating unit) + 45 UDP + 45 UMP  (cytosol)
   Genes: unknown genes and ERR1022284.contigs.RAST.CDS.3927
   MetaNetX MNXR67395

7. phospho-N-acetylmuramoyl-pentapeptide-transferase (gamma-glutamate), EC 2.7.8.13
   UDP-N-acetylmuramoyl-L-alanyl-gamma-D-glutamyl-L-lysyl-D-alanyl-D-alanine + Undecaprenyl phosphate => Undecaprenyl-diphospho-N-acetylmuramoyl-L-alanyl-gamma-D-glutamyl-L-lysyl-D-alanyl-D-alanine + UMP  (cytosol)
   Genes: ERR1022284.contigs.RAST.CDS.407 or ERR1022284.contigs.RAST.CDS.6025
   MetaNetX MNXR55822

8. UDP-N-acetylglucosamine-N-acetylmuramyl-(pentapeptide)pyrophosphoryl-undecaprenol N-acetylglucosamine transferase, EC 2.4.1.227
   Undecaprenyl-diphospho-N-acetylmuramoyl-L-alanyl-gamma-D-glutamyl-L-lysyl-D-alanyl-D-alanine + UDP-N-acetyl-alpha-D-glucosamine(2-) => H+ + Undecaprenyl-diphospho-N-acetylmuramoyl-(N-acetylglucosamine)-L-alanyl-gamma-D-glutamyl-L-lysyl-D-alanyl-D-alanine + UDP  (cytosol)
   Genes: ERR1022284.contigs.RAST.CDS.6028 or ERR1022284.contigs.RAST.CDS.409
   MetaNetX MNXR55984

9. glutamine synthetase (uaaGgla), EC 6.3.1.2
   ATP + Ammonium + Undecaprenyl-diphospho-N-acetylmuramoyl-(N-acetylglucosamine)-L-alanyl-gamma-D-glutamyl-L-lysyl-D-alanyl-D-alanine => ADP + H+ + phosphate + Undecaprenyl-diphospho-N-acetylmuramoyl-(N-acetylglucosamine)-L-alanyl-D-isoglutaminyl-L-lysyl-D-alanyl-D-alanine  (cytosol)
   Genes: ERR1022284.contigs.RAST.CDS.3742
   MetaNetX MNXR83020

10. phospho-N-acetylmuramoyl-pentapeptide-transferase (meso-2,6-diaminopimelate), EC 2.7.8.13
   Undecaprenyl phosphate + UDP-N-acetylmuramoyl-L-alanyl-D-glutamyl-meso-2,6-diaminopimeloyl-D-alanyl-D-alanine => Undecaprenyl-diphospho-N-acetylmuramoyl-L-alanyl-D-glutamyl-meso-2,6-diaminopimeloyl-D-alanyl-D-alanine + UMP  (cytosol)
   Genes: ERR1022284.contigs.RAST.CDS.6025 or ERR1022284.contigs.RAST.CDS.407
   MetaNetX MNXR4101

11. UDP-N-acetylglucosamine-N-acetylmuramyl-(pentapeptide)pyrophosphoryl-undecaprenol N-acetylglucosamine transferase, EC 2.4.1.227
   UDP-N-acetyl-alpha-D-glucosamine(2-) + Undecaprenyl-diphospho-N-acetylmuramoyl-L-alanyl-D-glutamyl-meso-2,6-diaminopimeloyl-D-alanyl-D-alanine => H+ + Undecaprenyl-diphospho-N-acetylmuramoyl-(N-acetylglucosamine)-L-ala-D-glu-meso-2,6-diaminopimeloyl-D-ala-D-ala + UDP  (cytosol)
   Genes: ERR1022284.contigs.RAST.CDS.6028 or ERR1022284.contigs.RAST.CDS.409
   MetaNetX MNXR55985

12. glutamine synthetase (uaagmda), EC 6.3.1.2
   ATP + Ammonium + Undecaprenyl-diphospho-N-acetylmuramoyl-(N-acetylglucosamine)-L-ala-D-glu-meso-2,6-diaminopimeloyl-D-ala-D-ala => ADP + H+ + phosphate + Undecaprenyl-diphospho-N-acetylmuramoyl-(N-acetylglucosamine)-L-alanyl-D-glutaminyl-meso-2,6-diaminopimeloyl-D-alanyl-D-alanine  (cytosol)
   Genes: ERR1022284.contigs.RAST.CDS.3742
   MetaNetX MNXR83021

13. Peptidoglycan subunit synthesis
   Peptidoglycan polymer (n-1 subunits) + H+ + Undecaprenyl-diphospho-N-acetylmuramoyl-(N-acetylglucosamine)-L-ala-D-glu-meso-2,6-diaminopimeloyl-D-ala-D-ala => Peptidoglycan polymer (n subunits) + CO2 + Undecaprenyl diphosphate  (cytosol)
   Genes: ERR1022284.contigs.RAST.CDS.4877
   MetaNetX MNXR67415

14. undecaprenyl-diphosphatase, EC 3.6.1.27
   H2O + Undecaprenyl diphosphate => H+ + phosphate + Undecaprenyl phosphate  (cytosol)
   Genes: ERR1022284.contigs.RAST.CDS.616 or ERR1022284.contigs.RAST.CDS.5583
   MetaNetX MNXR55989

15. Teichoic acid glucose substituted export
   Peptidoglycan polymer (n-1 subunits) + Prenol-45n teichoic acid-glucose substituted <=> glycerol teichoic acid (n=45), linked, glucose substituted + Undecaprenyl phosphate  (cytosol)
   Genes: ERR1022284.contigs.RAST.CDS.524 and ERR1022284.contigs.RAST.CDS.523
   MetaNetX MNXR28653

16. Teichoic acid unsubstituted export
   Peptidoglycan polymer (n-1 subunits) + Prenol-45n teichoic acid <=> glycerol teichoic acid (n=45), linked, unsubstituted + Undecaprenyl phosphate  (cytosol)
   Genes: ERR1022284.contigs.RAST.CDS.523 and ERR1022284.contigs.RAST.CDS.524
   MetaNetX MNXR28652

17. Polyglycerol-phosphate alpha-glucosyltransferase
   Prenol-45n teichoic acid + 45 UDPglucose <=> 45 H+ + Prenol-45n teichoic acid-glucose substituted + 45 UDP  (cytosol)
   MetaNetX MNXR80491

18. glucosamine-1-phosphate N-acetyltransferase, EC 2.3.1.157
   Acetyl-CoA + D-Glucosamine 1-phosphate => N-Acetyl-D-glucosamine 1-phosphate + CoA + H+  (cytosol)
   Genes: ERR1022284.contigs.RAST.CDS.825 and ERR1022284.contigs.RAST.CDS.825
   MetaNetX MNXR2417

19. glutamine synthetase (uaaAgld), EC 6.3.1.2
   ATP + Ammonium + Undecaprenyl-diphospho-N-acetylmuramoyl-(N-acetylglucosamine)-L-alanyl-D-glutamyl-L-lysyl-D-alanyl-D-alanine => ADP + H+ + phosphate + Undecaprenyl-diphospho-N-acetylmuramoyl-(N-acetylglucosamine)-L-alanyl-D-glutaminyl-L-lysyl-D-alanyl-D-alanine  (cytosol)
   Genes: ERR1022284.contigs.RAST.CDS.3742
   MetaNetX MNXR83019

20. Hexadecanoyl(palmitoyl)-glycerol-3-phosphate O-acyltransferase
   Glycerol 3-phosphate + fa6coa,Iso-C16:0 CoA Isohexadecanoyl-CoA <=> 1-hexadecanoyl-sn-glycerol 3-phosphate + CoA  (cytosol)
   Genes: ERR1022284.contigs.RAST.CDS.4744 and ERR1022284.contigs.RAST.CDS.3123
   MetaNetX MNXR80496

21. phosphoglucosamine mutase, EC 5.4.2.10
   D-Glucosamine 1-phosphate <=> D-Glucosamine 6-phosphate  (cytosol)
   Genes: ERR1022284.contigs.RAST.CDS.2877 or ERR1022284.contigs.RAST.CDS.3592
   MetaNetX MNXR4183

22. Stearoyl-glycerol-3-phosphate O-acyltransferase
   Glycerol 3-phosphate + Stearoyl-CoA (n-C18:0CoA) => 1-octadecanoyl-sn-glycerol 3-phosphate + CoA  (cytosol)
   Genes: ERR1022284.contigs.RAST.CDS.3123 and ERR1022284.contigs.RAST.CDS.4744
   MetaNetX MNXR92341

23. Tetradecanoyl-CoA(myristoyl)-glycerol-3-phosphate O-acyltransferase
   Glycerol 3-phosphate + Tetradecanoyl-CoA (n-C14:0CoA) <=> 1-tetradecanoyl-sn-glycerol 3-phosphate + CoA  (cytosol)
   Genes: ERR1022284.contigs.RAST.CDS.3123 and ERR1022284.contigs.RAST.CDS.4744
   MetaNetX MNXR28660

24. DTDP-4-Dehydrorhamnose 3, 5-Epimerase, EC 5.1.3.13
   dTDP-4-dehydro-6-deoxy-alpha-D-glucose(2-) => dTDP-4-dehydro-6-deoxy-L-mannose(2-)  (cytosol)
   Genes: ERR1022284.contigs.RAST.CDS.2611
   MetaNetX MNXR74752

25. myristoyl-lipoteichoic acid synthesis (n=24), linked, unsubstituted, EC 2.7.8.12
   24 CDPglycerol + Diglucosyl-1,2 dimyristoylglycerol <=> 24 CMP + 24 H+ + Myristoyllipoteichoic acid (n=24), linked, unsubstituted  (cytosol)
   Genes: ERR1022284.contigs.RAST.CDS.525 or ERR1022284.contigs.RAST.CDS.526
   MetaNetX MNXR28747

26. myristoyl-lipoteichoic acid synthesis (n=24), linked, N-acetylglucosamine substituted, EC 2.7.8.-
   Myristoyllipoteichoic acid (n=24), linked, unsubstituted + 24 UDP-N-acetyl-alpha-D-glucosamine(2-) <=> 24 H+ + Myristoyllipoteichoic acid (n=24), linked, N-acetyl-D-glucosamine + 24 UDP  (cytosol)
   Genes: ERR1022284.contigs.RAST.CDS.4942 or ERR1022284.contigs.RAST.CDS.5330 or ERR1022284.contigs.RAST.CDS.5227
   MetaNetX MNXR67455

27. palmitoyl-lipoteichoic acid synthesis (n=24), linked, unsubstituted, EC 2.7.8.12
   24 CDPglycerol + Diglucosyl-1,2 dipalmitoylglycerol <=> 24 CMP + 24 H+ + Palmitoyllipoteichoic acid (n=24), linked, unsubstituted  (cytosol)
   Genes: ERR1022284.contigs.RAST.CDS.526 or ERR1022284.contigs.RAST.CDS.525
   MetaNetX MNXR28746

28. palmitoyl-lipoteichoic acid synthesis (n=24), linked, N-acetylglucosamine substituted, EC 2.7.8.-
   Palmitoyllipoteichoic acid (n=24), linked, unsubstituted + 24 UDP-N-acetyl-alpha-D-glucosamine(2-) <=> 24 H+ + Palmitoyllipoteichoic acid (n=24), linked, N-acetyl-D-glucosamine + 24 UDP  (cytosol)
   Genes: ERR1022284.contigs.RAST.CDS.4942 or ERR1022284.contigs.RAST.CDS.5330 or ERR1022284.contigs.RAST.CDS.5227
   MetaNetX MNXR67454

29. stearoyl-lipoteichoic acid synthesis (n=24), linked, unsubstituted, EC 2.7.8.12
   24 CDPglycerol + Diglucosyl-1,2 distearoylglycerol <=> 24 CMP + 24 H+ + Stearoyllipoteichoic acid (n=24), linked, unsubstituted  (cytosol)
   Genes: ERR1022284.contigs.RAST.CDS.525 or ERR1022284.contigs.RAST.CDS.526
   MetaNetX MNXR28748

30. stearoyl-lipoteichoic acid synthesis (n=24), linked, N-acetylglucosamine substituted, EC 2.7.8.-
   Stearoyllipoteichoic acid (n=24), linked, unsubstituted + 24 UDP-N-acetyl-alpha-D-glucosamine(2-) <=> 24 H+ + Stearoyllipoteichoic acid (n=24), linked, N-acetyl-D-glucosamine + 24 UDP  (cytosol)
   Genes: ERR1022284.contigs.RAST.CDS.5330 or ERR1022284.contigs.RAST.CDS.5227 or ERR1022284.contigs.RAST.CDS.4942
   MetaNetX MNXR67456

31. anteisopentadecanoyl-lipoteichoic acid synthesis (n=24), linked, unsubstituted, EC 2.7.8.12
   24 CDPglycerol + Diglucosyl-1,2 dianteisopentadecanoylglycerol <=> Anteisopentadecanoyllipoteichoic acid (n=24), linked, unsubstituted + 24 CMP + 24 H+  (cytosol)
   Genes: ERR1022284.contigs.RAST.CDS.525 or ERR1022284.contigs.RAST.CDS.526
   MetaNetX MNXR28753

32. anteisopentadecanoyl-lipoteichoic acid synthesis (n=24), linked, N-acetylglucosamine substituted, EC 2.7.8.-
   Anteisopentadecanoyllipoteichoic acid (n=24), linked, unsubstituted + 24 UDP-N-acetyl-alpha-D-glucosamine(2-) <=> Anteisopentadecanoyllipoteichoic acid (n=24), linked, N-acetyl-D-glucosamine + 24 H+ + 24 UDP  (cytosol)
   Genes: ERR1022284.contigs.RAST.CDS.4942 or ERR1022284.contigs.RAST.CDS.5330 or ERR1022284.contigs.RAST.CDS.5227
   MetaNetX MNXR67461

33. anteisoheptadecanoyl-lipoteichoic acid synthesis (n=24), linked, unsubstituted, EC 2.7.8.12
   24 CDPglycerol + Diglucosyl-1,2 dianteisoheptadecanoylglycerol <=> Anteisoheptadecanoyllipoteichoic acid (n=24), linked, unsubstituted + 24 CMP + 24 H+  (cytosol)
   Genes: ERR1022284.contigs.RAST.CDS.526 or ERR1022284.contigs.RAST.CDS.525
   MetaNetX MNXR28750

34. anteisoheptadecanoyl-lipoteichoic acid synthesis (n=24), linked, N-acetylglucosamine substituted, EC 2.7.8.-
   Anteisoheptadecanoyllipoteichoic acid (n=24), linked, unsubstituted + 24 UDP-N-acetyl-alpha-D-glucosamine(2-) <=> Anteisoheptadecanoyllipoteichoic acid (n=24), linked, N-acetyl-D-glucosamine + 24 H+ + 24 UDP  (cytosol)
   Genes: ERR1022284.contigs.RAST.CDS.5330 or ERR1022284.contigs.RAST.CDS.5227 or ERR1022284.contigs.RAST.CDS.4942
   MetaNetX MNXR67458

35. isotetradecanoyl-lipoteichoic acid synthesis (n=24), linked, unsubstituted, EC 2.7.8.12
   24 CDPglycerol + Diglucosyl-1,2 diisotetradecanoylglycerol <=> 24 CMP + 24 H+ + Isotetradecanoyllipoteichoic acid (n=24), linked, unsubstituted  (cytosol)
   Genes: ERR1022284.contigs.RAST.CDS.525 or ERR1022284.contigs.RAST.CDS.526
   MetaNetX MNXR28751

36. isotetradecanoyl-lipoteichoic acid synthesis (n=24), linked, N-acetylglucosamine substituted, EC 2.7.8.-
   Isotetradecanoyllipoteichoic acid (n=24), linked, unsubstituted + 24 UDP-N-acetyl-alpha-D-glucosamine(2-) <=> 24 H+ + Isotetradecanoyllipoteichoic acid (n=24), linked, N-acetyl-D-glucosamine + 24 UDP  (cytosol)
   Genes: ERR1022284.contigs.RAST.CDS.5330 or ERR1022284.contigs.RAST.CDS.5227 or ERR1022284.contigs.RAST.CDS.4942
   MetaNetX MNXR67459

37. isopentadecanoyl-lipoteichoic acid synthesis (n=24), linked, unsubstituted, EC 2.7.8.12
   24 CDPglycerol + Diglucosyl-1,2 diisopentadecanoylglycerol <=> 24 CMP + 24 H+ + Isopentadecanoyllipoteichoic acid (n=24), linked, unsubstituted  (cytosol)
   Genes: ERR1022284.contigs.RAST.CDS.526 or ERR1022284.contigs.RAST.CDS.525
   MetaNetX MNXR28752

38. isopentadecanoyl-lipoteichoic acid synthesis (n=24), linked, N-acetylglucosamine substituted, EC 2.7.8.-
   Isopentadecanoyllipoteichoic acid (n=24), linked, unsubstituted + 24 UDP-N-acetyl-alpha-D-glucosamine(2-) <=> 24 H+ + Isopentadecanoyllipoteichoic acid (n=24), linked, N-acetyl-D-glucosamine + 24 UDP  (cytosol)
   Genes: ERR1022284.contigs.RAST.CDS.4942 or ERR1022284.contigs.RAST.CDS.5330 or ERR1022284.contigs.RAST.CDS.5227
   MetaNetX MNXR67460

39. isohexadecanoyl-lipoteichoic acid synthesis (n=24), linked, unsubstituted, EC 2.7.8.12
   24 CDPglycerol + Diglucosyl-1,2 diisohexadecanoylglycerol <=> 24 CMP + 24 H+ + Isohexadecanoyllipoteichoic acid (n=24), linked, unsubstituted  (cytosol)
   Genes: ERR1022284.contigs.RAST.CDS.526 or ERR1022284.contigs.RAST.CDS.525
   MetaNetX MNXR28754

40. isohexadecanoyl-lipoteichoic acid synthesis (n=24), linked, N-acetylglucosamine substituted, EC 2.7.8.-
   Isohexadecanoyllipoteichoic acid (n=24), linked, unsubstituted + 24 UDP-N-acetyl-alpha-D-glucosamine(2-) <=> 24 H+ + Isohexadecanoyllipoteichoic acid (n=24), linked, N-acetyl-D-glucosamine + 24 UDP  (cytosol)
   Genes: ERR1022284.contigs.RAST.CDS.5330 or ERR1022284.contigs.RAST.CDS.5227 or ERR1022284.contigs.RAST.CDS.4942
   MetaNetX MNXR67462

41. isoheptadecanoyl-lipoteichoic acid synthesis (n=24), linked, unsubstituted, EC 2.7.8.12
   24 CDPglycerol + Diglucosyl-1,2 diisoheptadecanoylglycerol <=> 24 CMP + 24 H+ + Isoheptadecanoyllipoteichoic acid (n=24), linked, unsubstituted  (cytosol)
   Genes: ERR1022284.contigs.RAST.CDS.526 or ERR1022284.contigs.RAST.CDS.525
   MetaNetX MNXR28749

42. isoheptadecanoyl-lipoteichoic acid synthesis (n=24), linked, N-acetylglucosamine substituted, EC 2.7.8.-
   Isoheptadecanoyllipoteichoic acid (n=24), linked, unsubstituted + 24 UDP-N-acetyl-alpha-D-glucosamine(2-) <=> 24 H+ + Isoheptadecanoyllipoteichoic acid (n=24), linked, N-acetyl-D-glucosamine + 24 UDP  (cytosol)
   Genes: ERR1022284.contigs.RAST.CDS.4942 or ERR1022284.contigs.RAST.CDS.5330 or ERR1022284.contigs.RAST.CDS.5227
   MetaNetX MNXR67457

43. UDP-N-acetylenolpyruvoylglucosamine reductase, EC 1.1.1.158
   H+ + NADPH + UDP-N-acetyl-3-O-(1-carboxyvinyl)-D-glucosamine => NADP+ + UDP-N-acetylmuramate  (cytosol)
   Genes: ERR1022284.contigs.RAST.CDS.1852 or ERR1022284.contigs.RAST.CDS.410 or ERR1022284.contigs.RAST.CDS.2350
   MetaNetX MNXR55988

44. UDP-N-acetylmuramoyl-L-alanine synthetase, EC 6.3.2.8
   L-alanine + ATP + UDP-N-acetylmuramate => ADP + H+ + phosphate + UDP-N-acetylmuramoyl-L-alanine  (cytosol)
   Genes: ERR1022284.contigs.RAST.CDS.6029 or ERR1022284.contigs.RAST.CDS.1326
   MetaNetX MNXR55986

45. UDP-N-acetylmuramoyl-L-alanyl-D-glutamate synthetase, EC 6.3.2.9
   ATP + D-Glutamate + UDP-N-acetylmuramoyl-L-alanine => ADP + H+ + phosphate + UDP-N-acetylmuramoyl-L-alanyl-D-glutamate  (cytosol)
   Genes: ERR1022284.contigs.RAST.CDS.408 or ERR1022284.contigs.RAST.CDS.6026
   MetaNetX MNXR5205

46. UDP-N-acetylmuramoyl-L-alanyl-D-glutamyl-meso-2,6-diaminopimelate synthetase, EC 6.3.2.13
   meso-2,6-Diaminoheptanedioate + ATP + UDP-N-acetylmuramoyl-L-alanyl-D-glutamate => ADP + H+ + phosphate + UDP-N-acetylmuramoyl-L-alanyl-D-gamma-glutamyl-meso-2,6-diaminopimelate  (cytosol)
   Genes: ERR1022284.contigs.RAST.CDS.6024 or ERR1022284.contigs.RAST.CDS.3622 or ERR1022284.contigs.RAST.CDS.4970
   MetaNetX MNXR5186

47. UDP-N-acetylmuramoyl-L-alanyl-D-glutamyl-meso-2,6-diaminopimeloyl-D-alanyl-D-alanine synthetase, EC 6.3.2.15
   D-Alanyl-D-alanine + ATP + UDP-N-acetylmuramoyl-L-alanyl-D-gamma-glutamyl-meso-2,6-diaminopimelate => ADP + H+ + phosphate + UDP-N-acetylmuramoyl-L-alanyl-D-glutamyl-meso-2,6-diaminopimeloyl-D-alanyl-D-alanine  (cytosol)
   MetaNetX MNXR5251

48. Undecaprenyl diphosphate synthase, EC 2.5.1.31
   Farnesyl diphosphate + 8 Isopentenyl diphosphate => 8 Diphosphate + Undecaprenyl diphosphate  (cytosol)
   Genes: ERR1022284.contigs.RAST.CDS.5739 or ERR1022284.contigs.RAST.CDS.1296 or ERR1022284.contigs.RAST.CDS.2994
   MetaNetX MNXR55990